EMBL GEMs Arcobacter thereius LMG 24486: Vitamins and Cofactor Biosynthesis
Organism: Arcobacter thereius LMG 24486
5 reactions and 3 genes.
The model file names no subsystems; reactions are grouped by the subsystem or pathway that their identifiers have in BiGG, VMH, KEGG or MetaCyc, so a group may be only a fragment of its pathway.

1. Hydroxymethylpyrimidine kinase (CTP)
   4-Amino-5-hydroxymethyl-2-methylpyrimidine + CTP => 4-Amino-2-methyl-5-phosphomethylpyrimidine + CDP + H+  (cytosol)
   Genes: WP_066182404.1

2. Hydroxymethylpyrimidine kinase (UTP)
   4-Amino-5-hydroxymethyl-2-methylpyrimidine + UTP => 4-Amino-2-methyl-5-phosphomethylpyrimidine + H+ + UDP  (cytosol)
   Genes: WP_066182404.1

3. Hydroxymethylpyrimidine kinase (GTP)
   4-Amino-5-hydroxymethyl-2-methylpyrimidine + GTP => 4-Amino-2-methyl-5-phosphomethylpyrimidine + GDP + H+  (cytosol)
   Genes: WP_066182404.1

4. 5,10-methylenetetrahydrofolate reductase (FADH2), EC 1.7.99.5
   FADH2 + H+ + 5,10-Methylenetetrahydrofolate => 5-Methyltetrahydrofolate + FAD  (cytosol)
   Genes: WP_066182587.1

5. Phosphopantothenate-cysteine ligase, EC 6.3.2.5
   D-4'-Phosphopantothenate + CTP + L-Cysteine => N-((R)-4-Phosphopantothenoyl)-L-cysteine + CDP + H+ + Phosphate  (cytosol)
   Genes: WP_066172502.1